ATP-dependent chromatin remodeling - Daphnia pulex (common water flea)
KEGG pathway dpx03082
Organism: Daphnia pulex (common water flea) (Eukaryotes > Animals > other Arthropods > Crustaceans)
Derived from the reference map by orthology, which does not show that the pathway is active here.
Class: Genetic Information Processing > Chromosome

Genes
DAPPUDRAFT_318579: hypothetical protein [K11654; EC 5.6.2.-]
DAPPUDRAFT_229741: hypothetical protein [K11655]
DAPPUDRAFT_347174: hypothetical protein [K26167]
DAPPUDRAFT_309445: hypothetical protein [K11656]
DAPPUDRAFT_93845: hypothetical protein [K11656]
DAPPUDRAFT_312821: hypothetical protein [K11657]
DAPPUDRAFT_305689: hypothetical protein [K11728]
DAPPUDRAFT_306287: hypothetical protein [K10752]
DAPPUDRAFT_231621: hypothetical protein [K23406]
DAPPUDRAFT_93571: hypothetical protein [K11726; EC 3.6.1.1]
DAPPUDRAFT_323019: hypothetical protein [K25830]
DAPPUDRAFT_232072: hypothetical protein [K11643; EC 5.6.2.-]
RPD3 (DAPPUDRAFT_442930): putative histone deacetylase Rpd3 protein [K06067; EC 3.5.1.98]
DAPPUDRAFT_195138: hypothetical protein [K11590]
DAPPUDRAFT_46320: hypothetical protein [K11660]
DAPPUDRAFT_306877: hypothetical protein [K23194]
DAPPUDRAFT_215757: hypothetical protein [K11647; EC 5.6.2.-]
DAPPUDRAFT_51378: hypothetical protein [K11649]
DAPPUDRAFT_130021: hypothetical protein [K11650]
DAPPUDRAFT_305068: hypothetical protein [K11651]
ACT1B (DAPPUDRAFT_228751): cytoplasmatic actin [K05692]
ACT2B (DAPPUDRAFT_347736): muscle-specific actin [K05692]
ACT2A (DAPPUDRAFT_347739): muscle-specific actin [K05692]
ACT1A (DAPPUDRAFT_347740): cytoplasmatic actin [K05692]
ACT1C (DAPPUDRAFT_347742): cytoplasmatic actin [K05692]
ACT1D (DAPPUDRAFT_347743): cytoplasmatic actin [K05692]
DAPPUDRAFT_192057: hypothetical protein [K11652]
DAPPUDRAFT_99055: hypothetical protein [K25605]
DAPPUDRAFT_327651: hypothetical protein [K11653]
DAPPUDRAFT_308933: hypothetical protein [K13196]
DAPPUDRAFT_328671: hypothetical protein [K11765]
DAPPUDRAFT_304382: hypothetical protein [K11757]
DAPPUDRAFT_191336: hypothetical protein [K11723]
DAPPUDRAFT_309233: hypothetical protein [K11665; EC 5.6.2.-]
DAPPUDRAFT_5569: hypothetical protein [K11666]
DAPPUDRAFT_191465: hypothetical protein [K11667]
DAPPUDRAFT_304694: hypothetical protein [K11668]
DAPPUDRAFT_229368: hypothetical protein [K11669]
DAPPUDRAFT_105731: hypothetical protein [K11674]
DAPPUDRAFT_191310: hypothetical protein [K05610; EC 3.4.19.12]
DAPPUDRAFT_308835: hypothetical protein [K04499; EC 5.6.2.4]
DAPPUDRAFT_213265: hypothetical protein [K11338; EC 5.6.2.3]
DAPPUDRAFT_301936: hypothetical protein [K11672]
DAPPUDRAFT_301521: hypothetical protein [K11673]
YY1 (DAPPUDRAFT_59123): Gli-Kruppel type zinc finger protein [K09201]
DAPPUDRAFT_198960: hypothetical protein [K11324]
DAPPUDRAFT_187412: hypothetical protein [K11341]
DAPPUDRAFT_187339: hypothetical protein [K11664]
DAPPUDRAFT_230378: hypothetical protein [K11251]
DAPPUDRAFT_235589: hypothetical protein [K11251]
DAPPUDRAFT_235633: hypothetical protein [K11251]
DAPPUDRAFT_235635: hypothetical protein [K11251]
DAPPUDRAFT_235671: hypothetical protein [K11251]
DAPPUDRAFT_235694: hypothetical protein [K11251]
DAPPUDRAFT_235741: hypothetical protein [K11251]
DAPPUDRAFT_235770: hypothetical protein [K11251]
DAPPUDRAFT_235794: hypothetical protein [K11251]
DAPPUDRAFT_235799: hypothetical protein [K11251]
DAPPUDRAFT_235838: hypothetical protein [K11251]
DAPPUDRAFT_235871: hypothetical protein [K11251]
DAPPUDRAFT_235878: hypothetical protein [K11251]
DAPPUDRAFT_235943: hypothetical protein [K11251]
DAPPUDRAFT_235955: hypothetical protein [K11251]
DAPPUDRAFT_235966: hypothetical protein [K11251]
DAPPUDRAFT_235969: hypothetical protein [K11251]
DAPPUDRAFT_248095: hypothetical protein [K11251]
DAPPUDRAFT_255864: hypothetical protein [K11251]
DAPPUDRAFT_268986: hypothetical protein [K11251]
DAPPUDRAFT_269644: hypothetical protein [K11251]
DAPPUDRAFT_300571: hypothetical protein [K11251]
DAPPUDRAFT_312356: hypothetical protein [K11251]
DAPPUDRAFT_320380: hypothetical protein [K11251]
DAPPUDRAFT_43767: hypothetical protein [K11251]
DAPPUDRAFT_53382: hypothetical protein [K11251]
DAPPUDRAFT_305499: hypothetical protein [K11662]
DAPPUDRAFT_210135: hypothetical protein [K11663]
DAPPUDRAFT_300174: hypothetical protein [K08874]
DAPPUDRAFT_299826: hypothetical protein [K11339]
DAPPUDRAFT_304835: hypothetical protein [K11343]
DAPPUDRAFT_308511: hypothetical protein [K11321]
DAPPUDRAFT_317600: hypothetical protein [K11319]
DAPPUDRAFT_214661: hypothetical protein [K11322]
DAPPUDRAFT_316553: hypothetical protein [K11344]
